Cholesterol metabolism in Lachnospiraceae nov ERR1203967
Subsystem of AGORA2 Lachnospiraceae nov ERR1203967, a genome-scale metabolic model of Lachnospiraceae nov ERR1203967, version 2.01. It holds 4 reactions and 5 genes.
Reactions are grouped by the subsystem they have in other AGORA2 strains.

1. Dimethylallyltranstransferase, EC 2.5.1.1
   Dimethylallyl diphosphate + Isopentenyl diphosphate => Geranyl diphosphate + Diphosphate  (cytoplasm)
   Genes: (ERR1203967.contigs.RAST.CDS.2829 or ERR1203967.contigs.RAST.CDS.241 or ERR1203967.contigs.RAST.CDS.2285) and unknown gene and (ERR1203967.contigs.RAST.CDS.241 or ERR1203967.contigs.RAST.CDS.2829) and (ERR1203967.contigs.RAST.CDS.2829 or ERR1203967.contigs.RAST.CDS.241)

2. Geranyltranstransferase, EC 2.5.1.10
   Geranyl diphosphate + Isopentenyl diphosphate => Farnesyl diphosphate + Diphosphate  (cytoplasm)
   Genes: (ERR1203967.contigs.RAST.CDS.241 or ERR1203967.contigs.RAST.CDS.2829) and (ERR1203967.contigs.RAST.CDS.2829 or ERR1203967.contigs.RAST.CDS.241) and unknown gene and (ERR1203967.contigs.RAST.CDS.241 or ERR1203967.contigs.RAST.CDS.2285 or ERR1203967.contigs.RAST.CDS.2829)

3. Farnesyltranstransferase, EC 2.5.1.29
   Farnesyl diphosphate + Isopentenyl diphosphate => 2-trans,6-trans,10-trans-geranylgeranyl diphosphate(3-) + Diphosphate  (cytoplasm)
   Genes: ERR1203967.contigs.RAST.CDS.2829 or ERR1203967.contigs.RAST.CDS.241 or ERR1203967.contigs.RAST.CDS.2256

4. Farnesyltranstransferase (Trans, Trans, Cis-Geranylgeranyl Diphosphate-Generating), EC 2.5.1.-
   Farnesyl diphosphate + Isopentenyl diphosphate => Diphosphate + trans,trans,cis-Geranylgeranyl diphosphate  (cytoplasm)
   Genes: ERR1203967.contigs.RAST.CDS.732

Genes: ERR1203967.contigs.RAST.CDS.2829, ERR1203967.contigs.RAST.CDS.241, ERR1203967.contigs.RAST.CDS.2285, ERR1203967.contigs.RAST.CDS.2256, ERR1203967.contigs.RAST.CDS.732